Sphingolipid metabolism in Colletotrichum fioriniae PJ7

Class: Lipid metabolism. Proteins placed by automatic annotation (unreviewed entries).

Member: sphingolipid 4-desaturase (EC 1.14.19.17). Genes: CFIO01_02349 (A0A010SJ05)
  an N-acylsphinganine + 2 Fe(II)-[cytochrome b5] + O2 + 2 H(+) = an N-acylsphing-4-enine + 2 Fe(III)-[cytochrome b5] + 2 H2O [RHEA:46544]
Other members. Genes: CFIO01_04035 (A0A010QKL3), CFIO01_01057 (A0A010QXX9), CFIO01_04707 (A0A010QYD6)
